MapMan bin: Secondary metabolism > phenolics > flavonoid biosynthesis > flavones > type-I flavone synthase
Species: Lonicera japonica
Database: MapMan bin assignment (PLAZA 5.0)
Identifier: 9.2.2.4.1
Parent bin: Secondary metabolism > phenolics > flavonoid biosynthesis > flavones

Genes assigned to this bin (1):
- Lj3A894G20
